CDP-diacylglycerol biosynthesis in Nocardioides gansuensis

Class: Phospholipid metabolism. Proteins placed by automatic annotation (unreviewed entries).

Sub-pathway: CDP-diacylglycerol from sn-glycerol 3-phosphate
Step 3 of 3: phosphatidate cytidylyltransferase (EC 2.7.7.41). Genes: DDE18_09870 (A0A2T8FAD8)
  a 1,2-diacyl-sn-glycero-3-phosphate + CTP + H(+) = a CDP-1,2-diacyl-sn-glycerol + diphosphate [RHEA:16229]
